Enterococcus faecium UAMSEF_01

Carbohydrate-active enzymes of this genome, by CAZy family (locus or protein name [GenBank protein]).
Taxonomy ID: 1352
Lineage: cellular organisms; Bacteria; Bacillati; Bacillota; Bacilli; Lactobacillales; Enterococcaceae; Enterococcus
Glycoside Hydrolases (GH) in 60 proteins; GlycosylTransferases (GT) in 26 proteins; Polysaccharide Lyases (PL) in 1 proteins; Carbohydrate Esterases (CE) in 4 proteins; Auxiliary Activitys (AA) in 1 proteins; Carbohydrate-Binding Modules (CBM) in 8 proteins

GH1
  EWM53_02360 (AscB) [QCV51660.1]
  EWM53_02110 [QCV51615.1]
  EWM53_03720 [QCV51902.1]
  EWM53_03505 [QCV51867.1]
  EWM53_03660 [QCV51892.1]
  EWM53_02345 [QCV51657.1]
  EWM53_00470 (LacG) [QCV51338.1]
  EWM53_11805 [QCV53340.1]
  EWM53_05960 [QCV52294.1]
  EWM53_15185 (LacG) [QCV53993.1]
  EWM53_10200 (AscB) [QCV53050.1]
GH2
  EWM53_08685 [QCV52792.1]
GH4
  EWM53_10205 [QCV53051.1]
  EWM53_15275 [QCV54007.1]
  EWM53_05710 [QCV52247.1]
GH13
  EWM53_02770 (TreC) [QCV51736.1]
  EWM53_15250 (fragment) [QCV54002.1]
  EWM53_07745 [QCV52616.1]
  EWM53_15245 (GtfA) [QCV54001.1]
  EWM53_14480 [QCV53791.1]
  EWM53_02340 [QCV51656.1]
GH23
  EWM53_14135 [QCV53732.1]
  EWM53_00585 [QCV51358.1]
  EWM53_01840 [QCV51572.1]
GH28
  EWM53_12845 [QCV53525.1]
  EWM53_12815 [QCV53520.1]
GH32
  EWM53_15055 [QCV53974.1]
  EWM53_15440 [QCV54028.1]
GH36
  EWM53_08690 [QCV52793.1]
  EWM53_15255 [QCV54003.1]
  EWM53_16220 [QCV54138.1]
GH38
  EWM53_12945 [QCV53545.1]
GH43
  EWM53_12100 [QCV53394.1]
GH43+CBM91
  EWM53_12825 [QCV53522.1]
GH51
  EWM53_12130 [QCV53400.1]
  EWM53_12105 [QCV53395.1]
GH53+CBM61
  EWM53_00485 [QCV51341.1]
GH65
  EWM53_14445 [QCV53784.1]
  EWM53_02560 [QCV51698.1]
GH73
  EWM53_06630 [QCV52416.1]
  EWM53_02725 [QCV51728.1]
  EWM53_14170 [QCV53737.1]
  EWM53_13815 [QCV53675.1]
  EWM53_14910 [QCV53950.1]
GH73+CBM50
  EWM53_07265 [QCV52527.1]
GH73+CBM50+CBM50+CBM50+CBM50+CBM50+CBM50
  EWM53_13125 [QCV53575.1]
GH78
  EWM53_07630 [QCV52594.1]
GH85
  EWM53_01495 (fragment) [QCV51519.1]
GH88
  EWM53_11190 [QCV53232.1]
  EWM53_09505 (fragment) [QCV52934.1]
  EWM53_11180 [QCV53230.1]
GH92
  EWM53_12960 [QCV53548.1]
GH105
  EWM53_01570 [QCV51531.1]
  EWM53_12850 [QCV53526.1]
GH125
  EWM53_12950 [QCV53546.1]
GH154
  EWM53_11185 [QCV53231.1]
GH170
  EWM53_03840 [QCV51923.1]
  EWM53_07185 [QCV52511.1]
GH172
  EWM53_04105 [QCV51971.1]
GT1
  EWM53_05735 [QCV52252.1]
GT2
  EWM53_05160 [QCV52161.1]
  EWM53_02460 [QCV51678.1]
  EWM53_05075 [QCV52147.1]
  EWM53_05065 [QCV52145.1]
  EWM53_05150 [QCV53865.1]
  EWM53_03360 [QCV51839.1]
  EWM53_01735 [QCV51554.1]
  EWM53_05155 [QCV52160.1]
GT2+GT2
  EWM53_05140 [QCV52158.1]
GT4
  EWM53_10050 [QCV53021.1]
  EWM53_05365 [QCV52198.1]
  EWM53_10030 [QCV53017.1]
  EWM53_10085 (fragment) [QCV53027.1]
  EWM53_05360 [QCV52197.1]
GT8
  EWM53_08135 [QCV52692.1]
  EWM53_08140 [QCV52693.1]
GT26
  EWM53_10055 [QCV53022.1]
GT28
  EWM53_04585 (MurG) [QCV52058.1]
GT51
  EWM53_10270 [QCV53062.1]
  EWM53_07320 [QCV52537.1]
  EWM53_12925 [QCV53541.1]
GT119
  EWM53_06855 [QCV52457.1]
  EWM53_07995 [QCV52664.1]
  EWM53_03395 [QCV51845.1]
GTnc
  EWM53_05070 [QCV52146.1]
PL9
  EWM53_03280 [QCV51824.1]
CE4
  EWM53_10655 [QCV53131.1]
CE8
  EWM53_12835 (fragment) [QCV53524.1]
CE9
  EWM53_06550 (NagA) [QCV52402.1]
CE12
  EWM53_12905 [QCV53537.1]
AA10
  EWM53_05280 [QCV52183.1]
CBM34+GH13
  EWM53_07900 [QCV52646.1]
CBM50
  EWM53_03045 [QCV51784.1]
  EWM53_07000 [QCV52479.1]
  EWM53_06485 [QCV52394.1]